Arginine and proline metabolism - Cynoglossus semilaevis (tongue sole)
KEGG pathway csem00330
Organism: Cynoglossus semilaevis (tongue sole) (Eukaryotes > Animals > Fishes > other Teleostei)
Projected from a reference pathway through KEGG orthologs, so not all of it need apply to this organism.
Class: Metabolism > Amino acid metabolism

Proline metabolism (module M00972, complete in this genome)
Step 1: L-Ornithine <=> L-Glutamate 5-semialdehyde. L-Ornithine + 2-Oxoglutarate <=> L-Glutamate 5-semialdehyde + L-Glutamate (R00667, EC 2.6.1.13). Catalysed by ornithine--oxo-acid transaminase: oat (103381964).
Step 2: L-Glutamate 5-semialdehyde <=> (S)-1-Pyrroline-5-carboxylate. L-Glutamate 5-semialdehyde <=> (S)-1-Pyrroline-5-carboxylate + H2O (R03314). Non-enzymatic.
Step 3: (S)-1-Pyrroline-5-carboxylate <=> L-Proline. L-Proline + NAD+ <=> (S)-1-Pyrroline-5-carboxylate + NADH + H+ (R01248, EC 1.5.1.2). Catalysed by pyrroline-5-carboxylate reductase: pycr1b (103384353), 103392838, pycr3 (103399876). Alternatively: L-Proline + NADP+ <=> (S)-1-Pyrroline-5-carboxylate + NADPH + H+ (R01251, EC 1.5.1.2). Catalysed by pyrroline-5-carboxylate reductase: pycr1b, 103392838, pycr3.
Step 4: L-Proline => (S)-1-Pyrroline-5-carboxylate. L-Proline + Quinone <=> (S)-1-Pyrroline-5-carboxylate + Hydroquinone (R01253, EC 1.5.5.2). Catalysed by proline dehydrogenase: prodha (103390131), 103396870, prodhb (103397838).

Creatine pathway (module M00047, complete in this genome)
Step 1: L-Arginine <=> Guanidinoacetate. L-Arginine + Glycine <=> L-Ornithine + Guanidinoacetate (R00565, EC 2.1.4.1). Catalysed by glycine amidinotransferase: gatm (103379055).
Step 2: Guanidinoacetate => Creatine. S-Adenosyl-L-methionine + Guanidinoacetate <=> S-Adenosyl-L-homocysteine + Creatine (R01883, EC 2.1.1.2). Catalysed by guanidinoacetate N-methyltransferase: gamt (103395941).
Step 3: Creatine => Phosphocreatine. ATP + Creatine <=> ADP + Phosphocreatine (R01881, EC 2.7.3.2). Catalysed by creatine kinase: 103379800, ckba (103382920), 103386281, 103386283, ckmt2a (103389948), 103399340; creatine kinase M-type: ckmb (103377896), 103383365, ckma (103394988).
Step 4: Phosphocreatine => Creatinine. Phosphocreatine <=> Creatinine + Orthophosphate (R07420). Non-enzymatic.

Proline biosynthesis, glutamate => proline (module M00015, complete in this genome)
Step 1: L-Glutamate => L-Glutamyl 5-phosphate. ATP + L-Glutamate <=> ADP + L-Glutamyl 5-phosphate (R00239, EC 2.7.2.11). Catalysed by delta-1-pyrroline-5-carboxylate synthetase: aldh18a1 (103387586).
Step 2: L-Glutamyl 5-phosphate => L-Glutamate 5-semialdehyde. L-Glutamate 5-semialdehyde + Orthophosphate + NADP+ <=> L-Glutamyl 5-phosphate + NADPH + H+ (R03313, EC 1.2.1.41). Catalysed by delta-1-pyrroline-5-carboxylate synthetase: aldh18a1.
Step 3: L-Glutamate 5-semialdehyde <=> (S)-1-Pyrroline-5-carboxylate. L-Glutamate 5-semialdehyde <=> (S)-1-Pyrroline-5-carboxylate + H2O (R03314). Non-enzymatic.
Step 4: (S)-1-Pyrroline-5-carboxylate <=> L-Proline. Reaction R01251 (pycr1b, 103392838, pycr3), as in step 3 of module M00972.

Polyamine biosynthesis, arginine => ornithine => putrescine (module M00134, complete in this genome)
Step 1: L-Arginine => L-Ornithine. L-Arginine + H2O <=> L-Ornithine + Urea (R00551, EC 3.5.3.1). Catalysed by arginase: arg2 (103381296), arg1 (103382257).
Step 2: L-Ornithine => Putrescine. L-Ornithine <=> Putrescine + CO2 (R00670, EC 4.1.1.17). Catalysed by ornithine decarboxylase: odc1 (103384438), 103387944.

GABA biosynthesis, eukaryotes, putrescine => GABA (module M00135, complete in this genome)
Step 1: Putrescine => N-Acetylputrescine. Reaction R01156. No gene is listed for this step.
Step 2: N-Acetylputrescine => N4-Acetylaminobutanal. N-Acetylputrescine + H2O + Oxygen <=> N4-Acetylaminobutanal + Ammonia + Hydrogen peroxide (R04025, EC 1.4.3.4). Catalysed by monoamine oxidase: maoa (103391527).
Step 3: N4-Acetylaminobutanal => 4-Acetamidobutanoate. N4-Acetylaminobutanal + NAD+ + H2O <=> 4-Acetamidobutanoate + NADH + H+ (R05050, EC 1.2.1.3). Catalysed by aldehyde dehydrogenase (NAD+): 103377642, aldh3a2a (103377643), aldh2 (103388719), aldh16a1 (103393714), aldh3a2b (103395474); aldehyde dehydrogenase family 9 member A1: aldh9a1b (103395824), 103398401; aldehyde dehydrogenase family 7 member A1: aldh7a1 (103393055).
Step 4: 4-Acetamidobutanoate => 4-Aminobutanoate. Reaction R01987. No gene is listed for this step.

Polyamine biosynthesis, arginine => agmatine => putrescine => spermidine (module M00133, partly present)
Step 1: L-Arginine => Agmatine. Reaction R00566. No gene is listed for this step.
Step 2: Agmatine => Putrescine. Reaction R01157. No gene is listed for this step.
Step 3: New starting compound: S-Adenosyl-L-methionine => S-Adenosylmethioninamine. S-Adenosyl-L-methionine + H+ <=> S-Adenosylmethioninamine + CO2 (R00178, EC 4.1.1.50). Catalysed by S-adenosylmethionine decarboxylase: amd1 (103380594).
Step 4: S-Adenosylmethioninamine + Putrescine => Spermidine. S-Adenosylmethioninamine + Putrescine <=> 5'-Methylthioadenosine + Spermidine (R01920, EC 2.5.1.16). Catalysed by spermidine synthase: srm (103384958).

Further reactions
L-Glutamate 5-semialdehyde => L-Glutamate. L-Glutamate 5-semialdehyde + NADP+ + H2O <=> L-Glutamate + NADPH + H+ (R13148, EC 1.2.1.88). Catalysed by 1-pyrroline-5-carboxylate dehydrogenase: aldh4a1 (103386840).
L-Arginine => N(omega)-Hydroxyarginine. L-Arginine + Oxygen + NADPH + H+ <=> N(omega)-Hydroxyarginine + NADP+ + H2O (R00558, EC 1.14.13.39). Catalysed by nitric-oxide synthase, brain: 103396877, nos1 (103397851).
N(omega)-Hydroxyarginine => Nitric oxide. NADPH + 2 N(omega)-Hydroxyarginine + 2 Oxygen + H+ <=> NADP+ + 2 Nitric oxide + 2 L-Citrulline + 2 H2O (R00111, EC 1.14.13.39). Catalysed by nitric-oxide synthase, brain: 103396877, nos1.
4-Guanidinobutanoate <=> 4-Aminobutanoate. 4-Guanidinobutanoate + H2O <=> 4-Aminobutanoate + Urea (R01990, EC 3.5.3.7). Catalysed by taurocyamine/4-guanidinobutanoate/3-guanidinopropanoate hydrolase: agmat (103385275).
4-Aminobutanoate => 4-Guanidinobutanoate. L-Arginine + 4-Aminobutanoate <=> L-Ornithine + 4-Guanidinobutanoate (R01989, EC 2.1.4.1). Catalysed by glycine amidinotransferase: gatm.
4-Aminobutanoate => Homocarnosine. Homocarnosine + H2O <=> 4-Aminobutanoate + L-Histidine (R01992, EC 3.4.13.18). Catalysed by cytosolic nonspecific dipeptidase: cndp2 (103394277).
Putrescine => 4-Aminobutyraldehyde. Putrescine + Oxygen + H2O <=> 4-Aminobutyraldehyde + Ammonia + Hydrogen peroxide (R01151, EC 1.4.3.22). Catalysed by diamine oxidase: aoc1 (103376876).
4-Aminobutyraldehyde => 4-Aminobutanoate. 4-Aminobutyraldehyde + NADP+ + H2O <=> 4-Aminobutanoate + NADPH + H+ (R01986, EC 1.2.1.3). Catalysed by aldehyde dehydrogenase (NAD+): 103377642, aldh3a2a, aldh2, aldh16a1, aldh3a2b; aldehyde dehydrogenase family 9 member A1: aldh9a1b, 103398401; aldehyde dehydrogenase family 7 member A1: aldh7a1.
4-Aminobutyraldehyde => 4-Aminobutanoate. 4-Aminobutyraldehyde + NAD+ + H2O <=> 4-Aminobutanoate + NADH + H+ (R02549, EC 1.2.1.3). Catalysed by aldehyde dehydrogenase (NAD+): 103377642, aldh3a2a, aldh2, aldh16a1, aldh3a2b; aldehyde dehydrogenase family 9 member A1: aldh9a1b, 103398401; aldehyde dehydrogenase family 7 member A1: aldh7a1.
Putrescine => N-Acetylputrescine. Acetyl-CoA + Putrescine <=> CoA + N-Acetylputrescine (R01154, EC 2.3.1.57). Catalysed by diamine N-acetyltransferase: sat1 (103377172), sat2a.1 (103388016), 103395468, sat2b (103395694).
S-Adenosylmethioninamine + Spermidine => Spermine. S-Adenosylmethioninamine + Spermidine <=> 5'-Methylthioadenosine + Spermine (R02869, EC 2.5.1.22). Catalysed by spermine synthase: sms (103395717).
Spermine => Spermidine. Spermine + Oxygen + H2O <=> Spermidine + 3-Aminopropanal + Hydrogen peroxide (R09076, EC 1.5.3.16). Catalysed by spermine oxidase: smox (107988054).
L-Glutamate 5-semialdehyde => L-Glutamate. L-Glutamate 5-semialdehyde + NAD+ + H2O <=> L-Glutamate + NADH + H+ (R00245, EC 1.2.1.88). Catalysed by 1-pyrroline-5-carboxylate dehydrogenase: aldh4a1.
(S)-1-Pyrroline-5-carboxylate => L-Glutamate. (S)-1-Pyrroline-5-carboxylate + NAD+ + 2 H2O <=> L-Glutamate + NADH + H+ (R00707, EC 1.2.1.88). Catalysed by 1-pyrroline-5-carboxylate dehydrogenase: aldh4a1.
L-Proline => Hydroxyproline. L-Proline + 2-Oxoglutarate + Oxygen <=> Hydroxyproline + Succinate + CO2 (R01252, EC 1.14.11.2). Catalysed by prolyl 4-hydroxylase: p4ha3 (103378168), 103382259, p4ha1b (103387246), p4ha2 (103395274).
Hydroxyproline => L-1-Pyrroline-3-hydroxy-5-carboxylate. Hydroxyproline + Quinone <=> L-1-Pyrroline-3-hydroxy-5-carboxylate + Hydroquinone (R03295, EC 1.5.5.3). Catalysed by hydroxyproline dehydrogenase: prodh2 (103381976).
L-1-Pyrroline-3-hydroxy-5-carboxylate => Hydroxyproline. Hydroxyproline + NAD+ <=> L-1-Pyrroline-3-hydroxy-5-carboxylate + NADH + H+ (R03291, EC 1.5.1.2). Catalysed by pyrroline-5-carboxylate reductase: pycr1b, 103392838, pycr3.
L-1-Pyrroline-3-hydroxy-5-carboxylate => Hydroxyproline. Hydroxyproline + NADP+ <=> L-1-Pyrroline-3-hydroxy-5-carboxylate + NADPH + H+ (R03293, EC 1.5.1.2). Catalysed by pyrroline-5-carboxylate reductase: pycr1b, 103392838, pycr3.
L-4-Hydroxyglutamate semialdehyde => L-erythro-4-Hydroxyglutamate. L-erythro-4-Hydroxyglutamate + NADH + H+ <=> L-4-Hydroxyglutamate semialdehyde + NAD+ + H2O (R05051, EC 1.2.1.88). Catalysed by 1-pyrroline-5-carboxylate dehydrogenase: aldh4a1.
L-erythro-4-Hydroxyglutamate => (4R)-4-Hydroxy-2-oxoglutarate. L-erythro-4-Hydroxyglutamate + 2-Oxoglutarate <=> (4R)-4-Hydroxy-2-oxoglutarate + L-Glutamate (R05052, EC 2.6.1.1). Catalysed by aspartate aminotransferase, cytoplasmic: 103383201, got1 (103387296), got1l1 (103398149); aspartate aminotransferase, mitochondrial: got2 (103378881).
(4R)-4-Hydroxy-2-oxoglutarate => Glyoxylate + Pyruvate. (4R)-4-Hydroxy-2-oxoglutarate <=> Pyruvate + Glyoxylate (R00471, EC 4.1.3.16). Catalysed by 4-hydroxy-2-oxoglutarate aldolase: hoga1 (103383203).
L-1-Pyrroline-3-hydroxy-5-carboxylate => L-erythro-4-Hydroxyglutamate. L-1-Pyrroline-3-hydroxy-5-carboxylate + NAD+ + 2 H2O <=> L-erythro-4-Hydroxyglutamate + NADH + H+ (R04444, EC 1.2.1.88). Catalysed by 1-pyrroline-5-carboxylate dehydrogenase: aldh4a1.
L-1-Pyrroline-3-hydroxy-5-carboxylate => L-erythro-4-Hydroxyglutamate. L-1-Pyrroline-3-hydroxy-5-carboxylate + NADP+ + 2 H2O <=> L-erythro-4-Hydroxyglutamate + NADPH + H+ (R04445, EC 1.2.1.88). Catalysed by 1-pyrroline-5-carboxylate dehydrogenase: aldh4a1.
D-Proline => 1-Pyrroline-2-carboxylate. D-Proline + Oxygen <=> 1-Pyrroline-2-carboxylate + Hydrogen peroxide (R02894, EC 1.4.3.3). Catalysed by D-amino-acid oxidase: dao.2 (103397332).
Peptide => L-Proline. Peptide + H2O <=> L-Proline + Peptide (R00135, EC 3.4.11.5). Catalysed by cytosol aminopeptidase: lap3 (103384088).

Compounds on the reference map, across all species
Peptide; S-Adenosyl-L-methionine; Pyruvate; L-Glutamate; Glyoxylate; L-Arginine; L-Ornithine; Urea; Putrescine; L-Proline; Agmatine; Sarcosine; p-Coumaroyl-CoA; Creatine; Spermidine; 4-Aminobutanoate; Feruloyl-CoA; 5-Aminopentanoate; N-Carbamoylputrescine; L-Aspartate 4-semialdehyde; Nitric oxide; 4-Aminobutyraldehyde; Guanidinoacetate; Spermine; D-Proline; Creatinine; Homocarnosine; 1,3-Diaminopropane; 4-Guanidinobutanoate; N-Carbamoylsarcosine; 5-Amino-2-oxopentanoic acid; S-Adenosylmethioninamine; Hydroxyproline; L-Glutamate 5-semialdehyde; N-Acetyl-L-glutamate 5-semialdehyde; Nopaline; Phosphocreatine; N-Methylhydantoin; 4-Guanidinobutanal; N-Acetylputrescine; 4-Acetamidobutanoate; 4-Guanidinobutanamide; Phosphoguanidinoacetate; L-Glutamyl 5-phosphate; N2-Succinyl-L-arginine; Norspermidine; N2-Succinyl-L-ornithine; 1-Pyrroline-2-carboxylate; 5-Guanidino-2-oxopentanoate; (S)-1-Pyrroline-5-carboxylate; Octopine; L-1-Pyrroline-3-hydroxy-5-carboxylate; trans-3-Hydroxy-L-proline; N-Succinyl-L-glutamate; N-Succinyl-L-glutamate 5-semialdehyde; N(omega)-Hydroxyarginine; N4-Acetylaminobutanal; L-4-Hydroxyglutamate semialdehyde; L-Arginine phosphate; (4R)-4-Hydroxy-2-oxoglutarate; L-erythro-4-Hydroxyglutamate; Feruloylputrescine; gamma-L-Glutamylputrescine; gamma-Glutamyl-gamma-aminobutyraldehyde; 4-(L-gamma-Glutamylamino)butanoate; Carboxyspermidine; Carboxynorspermidine; p-Coumaroylputrescine; cis-3-Hydroxy-L-proline; N1-(3-Aminopropyl)agmatine; N1-[(S)-3-amino-3-carboxypropyl]agmatine

Modules complete in this genome
Polyamine biosynthesis, arginine => ornithine => putrescine (M00134)
GABA biosynthesis, eukaryotes, putrescine => GABA (M00135)
Creatine pathway (M00047)
Proline biosynthesis, glutamate => proline (M00015)
Proline degradation, proline => glutamate (M00970)
Proline metabolism (M00972)

Related pathways
Citrate cycle (TCA cycle); Arginine biosynthesis; Alanine, aspartate and glutamate metabolism; Glycine, serine and threonine metabolism; Cysteine and methionine metabolism; Lysine degradation; beta-Alanine metabolism; D-Amino acid metabolism; Glutathione metabolism; Glyoxylate and dicarboxylate metabolism; Butanoate metabolism; Pantothenate and CoA biosynthesis
